Arginine and proline metabolism - Lederbergia lenta
KEGG pathway blen00330
Organism: Lederbergia lenta (Prokaryotes > Bacteria > Bacilli > Lederbergia)
Derived from the reference map by orthology, which does not show that the pathway is active here.
Class: Metabolism > Amino acid metabolism

## Proline metabolism (module M00972, complete in this genome)
(1) L-Ornithine <=> L-Glutamate 5-semialdehyde. L-Ornithine + 2-Oxoglutarate <=> L-Glutamate 5-semialdehyde + L-Glutamate (R00667, EC 2.6.1.13). Catalysed by ornithine--oxo-acid transaminase: rocD (NCTC4824_03260).
(2) L-Glutamate 5-semialdehyde <=> (S)-1-Pyrroline-5-carboxylate. L-Glutamate 5-semialdehyde <=> (S)-1-Pyrroline-5-carboxylate + H2O (R03314). Non-enzymatic.
(3) (S)-1-Pyrroline-5-carboxylate <=> L-Proline. L-Proline + NAD+ <=> (S)-1-Pyrroline-5-carboxylate + NADH + H+ (R01248, EC 1.5.1.2). Catalysed by pyrroline-5-carboxylate reductase: proC_2 (NCTC4824_01796). Alternatively: L-Proline + NADP+ <=> (S)-1-Pyrroline-5-carboxylate + NADPH + H+ (R01251, EC 1.5.1.2). Catalysed by pyrroline-5-carboxylate reductase: proC_2.
(4) L-Proline => (S)-1-Pyrroline-5-carboxylate. L-Proline + Quinone <=> (S)-1-Pyrroline-5-carboxylate + Hydroquinone (R01253, EC 1.5.5.2). Catalysed by proline dehydrogenase: putA (NCTC4824_03332).

## Proline biosynthesis, glutamate => proline (module M00015, complete in this genome)
(1) L-Glutamate => L-Glutamyl 5-phosphate. ATP + L-Glutamate <=> ADP + L-Glutamyl 5-phosphate (R00239, EC 2.7.2.11). Catalysed by glutamate 5-kinase: proB (NCTC4824_02173).
(2) L-Glutamyl 5-phosphate => L-Glutamate 5-semialdehyde. L-Glutamate 5-semialdehyde + Orthophosphate + NADP+ <=> L-Glutamyl 5-phosphate + NADPH + H+ (R03313, EC 1.2.1.41). Catalysed by glutamate-5-semialdehyde dehydrogenase: proA (NCTC4824_02174).
(3) L-Glutamate 5-semialdehyde <=> (S)-1-Pyrroline-5-carboxylate. L-Glutamate 5-semialdehyde <=> (S)-1-Pyrroline-5-carboxylate + H2O (R03314). Non-enzymatic.
(4) (S)-1-Pyrroline-5-carboxylate <=> L-Proline. Reaction R01251 (proC_2), as in step 3 of module M00972.

## Further reactions
N4-Acetylaminobutanal => 4-Acetamidobutanoate. N4-Acetylaminobutanal + NAD+ + H2O <=> 4-Acetamidobutanoate + NADH + H+ (R05050, EC 1.2.1.3). Catalysed by aldehyde dehydrogenase (NAD+): dhaS (NCTC4824_02110).
L-Glutamate 5-semialdehyde => L-Glutamate. L-Glutamate 5-semialdehyde + NADP+ + H2O <=> L-Glutamate + NADPH + H+ (R13148, EC 1.2.1.88). Catalysed by 1-pyrroline-5-carboxylate dehydrogenase: rocA1 (NCTC4824_03261).
L-Arginine => L-Ornithine. L-Arginine + H2O <=> L-Ornithine + Urea (R00551, EC 3.5.3.1). Catalysed by arginase: rocF (NCTC4824_00251).
4-Guanidinobutanamide => 4-Guanidinobutanoate. 4-Guanidinobutanamide + H2O <=> 4-Guanidinobutanoate + Ammonia (R03180, EC 3.5.1.4). Catalysed by amidase: mdlY (NCTC4824_00565), nylA (NCTC4824_01071), gatA_2 (NCTC4824_01245).
4-Aminobutyraldehyde => 4-Aminobutanoate. 4-Aminobutyraldehyde + NADP+ + H2O <=> 4-Aminobutanoate + NADPH + H+ (R01986, EC 1.2.1.3). Catalysed by aldehyde dehydrogenase (NAD+): dhaS.
4-Aminobutyraldehyde => 4-Aminobutanoate. 4-Aminobutyraldehyde + NAD+ + H2O <=> 4-Aminobutanoate + NADH + H+ (R02549, EC 1.2.1.3). Catalysed by aldehyde dehydrogenase (NAD+): dhaS.
Putrescine => N-Acetylputrescine. Acetyl-CoA + Putrescine <=> CoA + N-Acetylputrescine (R01154, EC 2.3.1.57). Catalysed by diamine N-acetyltransferase: bltD (NCTC4824_02354).
L-Glutamate 5-semialdehyde => L-Glutamate. L-Glutamate 5-semialdehyde + NAD+ + H2O <=> L-Glutamate + NADH + H+ (R00245, EC 1.2.1.88). Catalysed by 1-pyrroline-5-carboxylate dehydrogenase: rocA1.
(S)-1-Pyrroline-5-carboxylate => L-Glutamate. (S)-1-Pyrroline-5-carboxylate + NAD+ + 2 H2O <=> L-Glutamate + NADH + H+ (R00707, EC 1.2.1.88). Catalysed by 1-pyrroline-5-carboxylate dehydrogenase: rocA1.
L-1-Pyrroline-3-hydroxy-5-carboxylate => Hydroxyproline. Hydroxyproline + NAD+ <=> L-1-Pyrroline-3-hydroxy-5-carboxylate + NADH + H+ (R03291, EC 1.5.1.2). Catalysed by pyrroline-5-carboxylate reductase: proC_2.
L-1-Pyrroline-3-hydroxy-5-carboxylate => Hydroxyproline. Hydroxyproline + NADP+ <=> L-1-Pyrroline-3-hydroxy-5-carboxylate + NADPH + H+ (R03293, EC 1.5.1.2). Catalysed by pyrroline-5-carboxylate reductase: proC_2.
L-4-Hydroxyglutamate semialdehyde => L-erythro-4-Hydroxyglutamate. L-erythro-4-Hydroxyglutamate + NADH + H+ <=> L-4-Hydroxyglutamate semialdehyde + NAD+ + H2O (R05051, EC 1.2.1.88). Catalysed by 1-pyrroline-5-carboxylate dehydrogenase: rocA1.
L-erythro-4-Hydroxyglutamate => (4R)-4-Hydroxy-2-oxoglutarate. L-erythro-4-Hydroxyglutamate + 2-Oxoglutarate <=> (4R)-4-Hydroxy-2-oxoglutarate + L-Glutamate (R05052, EC 2.6.1.1). Catalysed by aspartate aminotransferase: aspB (NCTC4824_01971).
L-erythro-4-Hydroxyglutamate => (4R)-4-Hydroxy-2-oxoglutarate. D-Aspartate + (4R)-4-Hydroxy-2-oxoglutarate <=> Oxaloacetate + L-erythro-4-Hydroxyglutamate (R05053, EC 2.6.1.21). Catalysed by D-alanine transaminase: dat (NCTC4824_03144).
L-1-Pyrroline-3-hydroxy-5-carboxylate => L-erythro-4-Hydroxyglutamate. L-1-Pyrroline-3-hydroxy-5-carboxylate + NAD+ + 2 H2O <=> L-erythro-4-Hydroxyglutamate + NADH + H+ (R04444, EC 1.2.1.88). Catalysed by 1-pyrroline-5-carboxylate dehydrogenase: rocA1.
L-1-Pyrroline-3-hydroxy-5-carboxylate => L-erythro-4-Hydroxyglutamate. L-1-Pyrroline-3-hydroxy-5-carboxylate + NADP+ + 2 H2O <=> L-erythro-4-Hydroxyglutamate + NADPH + H+ (R04445, EC 1.2.1.88). Catalysed by 1-pyrroline-5-carboxylate dehydrogenase: rocA1.

## Modules complete in this genome
Proline biosynthesis, glutamate => proline (M00015)
Proline degradation, proline => glutamate (M00970)
Proline metabolism (M00972)
